A KEGG organism pathway
Organism: Sphingobium wenxiniae (Prokaryotes > Bacteria > Alphaproteobacteria > Sphingobium)
Derived from the reference map by orthology, which does not show that the pathway is active here.

Reactions:
2-Hydroxycyclohexane-1-carbonyl-CoA => 2-Oxocyclohexane-1-carbonyl-CoA. 2-Hydroxycyclohexane-1-carbonyl-CoA + NAD+ <=> 2-Oxocyclohexane-1-carbonyl-CoA + NADH + H+ (R05582, EC 1.1.1.-). Catalysed by 2-hydroxycyclohexanecarboxyl-CoA dehydrogenase: ATN00_03085, ATN00_17610.
Cyclohexane-1-carboxylate => trans-4-Hydroxycyclohexanecarboxylate. Cyclohexane-1-carboxylate + 2 Reduced ferredoxin + Oxygen + 2 H+ <=> trans-4-Hydroxycyclohexanecarboxylate + 2 Oxidized ferredoxin + H2O (R13327, EC 1.14.15.40). Catalysed by 3-phenylpropionate/trans-cinnamate dioxygenase ferredoxin reductase component: ATN00_11865; ferredoxin, 2Fe-2S: ATN00_00140, ATN00_07550, ATN00_07810, ATN00_08840, ATN00_17430.
2-Hydroxymuconate <=> gamma-Oxalocrotonate (R03966, EC 5.3.2.6). Catalysed by 4-oxalocrotonate tautomerase: ATN00_10600.
Benzene-1,2,4-triol => 3-Hydroxy-cis,cis-muconate. Benzene-1,2,4-triol + Oxygen <=> 3-Hydroxy-cis,cis-muconate (R04061, EC 1.13.11.37). Catalysed by hydroxyquinol 1,2-dioxygenase: ATN00_11090.
2-Maleylacetate => 3-Oxoadipate. 3-Oxoadipate + NAD+ <=> 2-Maleylacetate + NADH + H+ (R02988, EC 1.3.1.32). Catalysed by maleylacetate reductase: ATN00_00815, ATN00_11095.
3-Oxoadipate => 3-Oxoadipyl-CoA. Succinyl-CoA + 3-Oxoadipate <=> Succinate + 3-Oxoadipyl-CoA (R02990, EC 2.8.3.6). Catalysed by 3-oxoadipate CoA-transferase, alpha subunit: ATN00_07715; 3-oxoadipate CoA-transferase, beta subunit: ATN00_07710.
3-Oxoadipyl-CoA => Succinyl-CoA + Acetyl-CoA. Succinyl-CoA + Acetyl-CoA <=> CoA + 3-Oxoadipyl-CoA (R00829, EC 2.3.1.16, 2.3.1.174). Catalysed by acetyl-CoA acyltransferase: ATN00_15545; 3-oxoadipyl-CoA thiolase: ATN00_07705.
2-Maleylacetate => 3-Oxoadipate. 3-Oxoadipate + NADP+ <=> 2-Maleylacetate + NADPH + H+ (R02989, EC 1.3.1.32). Catalysed by maleylacetate reductase: ATN00_00815, ATN00_11095.
2-Carboxy-2,5-dihydro-5-oxofuran-2-acetate <=> 2-Oxo-2,3-dihydrofuran-5-acetate. 2-Carboxy-2,5-dihydro-5-oxofuran-2-acetate <=> 2-Oxo-2,3-dihydrofuran-5-acetate + CO2 (R03470, EC 4.1.1.44). Catalysed by 4-carboxymuconolactone decarboxylase: ATN00_02500, ATN00_07725, ATN00_08810, ATN00_17345.
3-Hydroxypimeloyl-CoA => 3-Oxopimeloyl-CoA. 3-Hydroxypimeloyl-CoA + NAD+ <=> 3-Oxopimeloyl-CoA + NADH + H+ (R05305, EC 1.1.1.35). Catalysed by 3-hydroxyacyl-CoA dehydrogenase / enoyl-CoA hydratase / 3-hydroxybutyryl-CoA epimerase: ATN00_11705, ATN00_17540.
3-Oxopimeloyl-CoA => Glutaryl-CoA. 3-Oxopimeloyl-CoA + CoA <=> Glutaryl-CoA + Acetyl-CoA (R05586, EC 2.3.1.16). Catalysed by acetyl-CoA acyltransferase: ATN00_15545.
Crotonoyl-CoA => (S)-3-Hydroxybutanoyl-CoA. (S)-3-Hydroxybutanoyl-CoA <=> Crotonoyl-CoA + H2O (R03026, EC 4.2.1.17). Catalysed by enoyl-CoA hydratase: ATN00_11735, ATN00_15540; 3-hydroxyacyl-CoA dehydrogenase / enoyl-CoA hydratase / 3-hydroxybutyryl-CoA epimerase: ATN00_11705, ATN00_17540.
(S)-3-Hydroxybutanoyl-CoA => Acetoacetyl-CoA. (S)-3-Hydroxybutanoyl-CoA + NADP+ <=> Acetoacetyl-CoA + NADPH + H+ (R01976, EC 1.1.1.157). Catalysed by 3-hydroxybutyryl-CoA dehydrogenase: ATN00_04010.
Acetoacetyl-CoA => Acetyl-CoA. 2 Acetyl-CoA <=> CoA + Acetoacetyl-CoA (R00238, EC 2.3.1.16, 2.3.1.9). Catalysed by acetyl-CoA C-acetyltransferase: ATN00_03190, ATN00_09130, ATN00_11710, ATN00_13155, ATN00_13195, ATN00_13435, ATN00_15030, ATN00_17545, ATN00_20990; acetyl-CoA acyltransferase: ATN00_15545.

Name of this pathway: Benzoate degradation - Sphingobium wenxiniae
KEGG pathway sbd00362
Class: Metabolism > Xenobiotics biodegradation and metabolism
